NADH dehydrogenase in Blastococcus saxobsidens DD2

Genome GCF_000284015.1 (Actinomycetota); 13 of 15 orthologous groups present.

- NuoD, NADH:ubiquinone oxidoreductase 49 kD subunit (chain D) (COG0649; EC 7.1.1.2): BLASA_RS20280 (WP_014378123.1, 443 aa)
  a ubiquinone + NADH + 5 H(+)(in) = a ubiquinol + NAD(+) + 4 H(+)(out)
- NuoK, NADH:ubiquinone oxidoreductase subunit 11 or 4L (chain K) (COG0713; EC 7.1.1.2): BLASA_RS08750 (WP_014375746.1, 105 aa), BLASA_RS20245 (WP_014378116.1, 99 aa)
  a ubiquinone + NADH + 5 H(+)(in) = a ubiquinol + NAD(+) + 4 H(+)(out)
- NuoA, NADH:ubiquinone oxidoreductase subunit 3 (chain A) (COG0838; EC 7.1.1.2): BLASA_RS08730 (WP_014375742.1, 113 aa), BLASA_RS20295 (WP_014378126.1, 120 aa)
  a ubiquinone + NADH + 5 H(+)(in) = a ubiquinol + NAD(+) + 4 H(+)(out)
- NuoJ, NADH:ubiquinone oxidoreductase subunit 6 (chain J) (COG0839; EC 7.1.1.2): BLASA_RS08745 (WP_014375745.1, 193 aa), BLASA_RS20250 (WP_166486608.1, 286 aa)
  a ubiquinone + NADH + 5 H(+)(in) = a ubiquinol + NAD(+) + 4 H(+)(out)
- NuoC, NADH:ubiquinone oxidoreductase 27 kD subunit (chain C) (COG0852; EC 7.1.1.2): BLASA_RS20285 (WP_014378124.1, 249 aa)
  a ubiquinone + NADH + 5 H(+)(in) = a ubiquinol + NAD(+) + 4 H(+)(out)
- NuoH, NADH:ubiquinone oxidoreductase subunit 1 (chain H) (COG1005; EC 7.1.1.2): BLASA_RS08740 (WP_014375744.1, 312 aa), BLASA_RS20260 (WP_014378119.1, 493 aa)
  a ubiquinone + NADH + 5 H(+)(in) = a ubiquinol + NAD(+) + 4 H(+)(out)
- NuoN, NADH:ubiquinone oxidoreductase subunit 2 (chain N) (COG1007; EC 7.1.1.2): BLASA_RS08765 (WP_041776299.1, 486 aa), BLASA_RS20230 (WP_014378113.1, 512 aa)
  a ubiquinone + NADH + 5 H(+)(in) = a ubiquinol + NAD(+) + 4 H(+)(out)
- NuoM, NADH:ubiquinone oxidoreductase subunit 4 (chain M) (COG1008; EC 7.1.1.2): BLASA_RS08760 (WP_014375748.1, 532 aa), BLASA_RS20235 (WP_014378114.1, 538 aa)
  a ubiquinone + NADH + 5 H(+)(in) = a ubiquinol + NAD(+) + 4 H(+)(out)
- NuoL, Membrane H+-translocase/NADH:ubiquinone oxidoreductase subunit 5 (chain L)/Multisubunit Na+/H+ antiporter, MnhA subunit (COG1009; EC 7.1.1.2): BLASA_RS02225 (WP_014374372.1, 961 aa), BLASA_RS08755 (WP_014375747.1, 645 aa), BLASA_RS20240 (WP_014378115.1, 631 aa)
  a ubiquinone + NADH + 5 H(+)(in) = a ubiquinol + NAD(+) + 4 H(+)(out)
- NuoG, NADH dehydrogenase/NADH:ubiquinone oxidoreductase 75 kD subunit (chain G) (COG1034; EC 7.1.1.2): BLASA_RS20265 (WP_014378120.1, 829 aa)
  a ubiquinone + NADH + 5 H(+)(in) = a ubiquinol + NAD(+) + 4 H(+)(out)
- NuoI, Formate hydrogenlyase subunit 6/NADH:ubiquinone oxidoreductase 23 kD subunit (chain I) (COG1143; EC 7.1.1.2): BLASA_RS20255 (WP_014378118.1, 214 aa)
  a ubiquinone + NADH + 5 H(+)(in) = a ubiquinol + NAD(+) + 4 H(+)(out)
- NuoF, NADH:ubiquinone oxidoreductase, NADH-binding 51 kD subunit (chain F) (COG1894; EC 7.1.1.2): BLASA_RS20270 (WP_014378121.1, 442 aa), BLASA_RS20820 (WP_014378234.1, 415 aa)
  a ubiquinone + NADH + 5 H(+)(in) = a ubiquinol + NAD(+) + 4 H(+)(out)
- NuoE, NADH:ubiquinone oxidoreductase 24 kD subunit (chain E) (COG1905; EC 7.1.1.2): BLASA_RS20275 (WP_014378122.1, 361 aa)
  a ubiquinone + NADH + 5 H(+)(in) = a ubiquinol + NAD(+) + 4 H(+)(out)
Not found in this genome: NuoB (COG0377), NDUFA12 (COG3761)
